# Ascorbate and aldarate metabolism - Zonotrichia albicollis (white-throated sparrow)
KEGG pathway zab00053
Organism: Zonotrichia albicollis (white-throated sparrow) (Eukaryotes > Animals > Birds > Passeriformes)
Genes are placed on KEGG's reference pathway by orthology. The organism may not use every step.
Class: Metabolism > Carbohydrate metabolism

[Ascorbate biosynthesis, animals, glucose-1P => ascorbate (module M00129, partly present)]
1) D-Glucose 1-phosphate => UDP-glucose. UTP + D-Glucose 1-phosphate <=> Diphosphate + UDP-glucose (R00289, EC 2.7.7.9). Catalysed by UTP--glucose-1-phosphate uridylyltransferase: UGP2 (102074544).
2) UDP-glucose => UDP-glucuronate. UDP-glucose + H2O + 2 NAD+ <=> UDP-glucuronate + 2 NADH + 2 H+ (R00286, EC 1.1.1.22). Catalysed by UDPglucose 6-dehydrogenase: UGDH (102060817).
3) UDP-glucuronate <=> beta-D-Glucuronoside. UDP-glucuronate + ROH <=> UDP + beta-D-Glucuronoside (R01383, EC 2.4.1.17). Catalysed by glucuronosyltransferase: 102061482, 102073677, 102073846, 102074020, 102074190, 102063269.
4) beta-D-Glucuronoside => D-Glucuronate. H2O + beta-D-Glucuronoside <=> D-Glucuronate + Alcohol (R01478, EC 3.2.1.31). Catalysed by beta-glucuronidase: GUSB (102060596); klotho: KL (102074761).
5) D-Glucuronate <=> L-Gulonate. L-Gulonate + NADP+ <=> D-Glucuronate + NADPH + H+ (R01481, EC 1.1.1.2). Catalysed by alcohol dehydrogenase (NADP+): AKR1A1 (102066237).
6) L-Gulonate <=> L-Gulono-1,4-lactone. L-Gulono-1,4-lactone + H2O <=> L-Gulonate (R02933, EC 3.1.1.17). Catalysed by gluconolactonase: 102070528, 102070833.
7) L-Gulono-1,4-lactone => Ascorbate. Reaction R03184 then R00647 or R10053. No gene is listed for this step.

[Further reactions]
  UDP-glucuronate => D-Glucuronate. UDP-glucuronate + H2O <=> UDP + D-Glucuronate (R08615, EC 2.4.1.17). Catalysed by glucuronosyltransferase: 102061482, 102073677, 102073846, 102074020, 102074190, 102063269.
  D-Glucuronolactone <=> D-Glucarate. D-Glucuronolactone + NAD+ + 2 H2O <=> D-Glucarate + NADH + H+ (R02957, EC 1.2.1.3). Catalysed by aldehyde dehydrogenase (NAD+): 102061910, ALDH2 (102073427), 102074172; aldehyde dehydrogenase family 9 member A1: ALDH9A1 (102074492); aldehyde dehydrogenase family 7 member A1: ALDH7A1 (102066920).
  2,5-Dioxopentanoate <=> 2-Oxoglutarate. 2,5-Dioxopentanoate + NADP+ + H2O <=> 2-Oxoglutarate + NADPH + H+ (R00264, EC 1.2.1.3). Catalysed by aldehyde dehydrogenase (NAD+): 102061910, ALDH2, 102074172.
